# Bacterial chemotaxis - Brevibacillus sedimenti
KEGG pathway ased02030
Organism: Brevibacillus sedimenti (Prokaryotes > Bacteria > Bacilli > Brevibacillus)
Projected from a reference pathway through KEGG orthologs, so not all of it need apply to this organism.
Only part of this genome's gene assignments is listed here.
Class: Cellular Processes > Cell motility

Interactions and regulation (reference wiring, genes placed by orthology):
Key: -> activation, -| inhibition, => induced expression, =| repressed expression, --- binding, -+- dissociation, ..> indirect effect, -/- lost interaction, ... state change.
IRT44_16365 [cheA] -> IRT44_16370 [cheB] (phosphorylation)
IRT44_16370 [cheB] -> IRT44_03805 [mcp]/IRT44_14015 [mcp]/IRT44_15545 [mcp] (demethylation, inhibition)
IRT44_03805 [mcp]/IRT44_14015 [mcp]/IRT44_15545 [mcp] -> IRT44_16365 [cheA]
IRT44_16350 [cheD] -> IRT44_03805 [mcp]/IRT44_14015 [mcp]/IRT44_15545 [mcp]
IRT44_14405 [cheR] -> IRT44_03805 [mcp]/IRT44_14015 [mcp]/IRT44_15545 [mcp] (methylation, inhibition)
the complex of fliY + fliM + fliG ..> the complex of motA/IRT44_03635 [motA] + motB/IRT44_03630 [motB]
D-Ribose -> rbsB/IRT44_06865 [rbsB]
D-Galactose -> mglB

Genes:
IRT44_14405: protein-glutamate O-methyltransferase CheR [K00575; EC 2.1.1.80]
fliG (IRT44_16475): flagellar motor switch protein FliG [K02410]
fliM (IRT44_16425): flagellar motor switch protein FliM [K02416]
fliY (IRT44_16420): flagellar motor switch protein FliN [K02417]
IRT44_03635: MotA/TolQ/ExbB proton channel family protein [K02556]
motA (IRT44_08490): flagellar motor stator protein MotA [K02556]
IRT44_03630: OmpA family protein [K02557]
motB (IRT44_08495): flagellar motor protein MotB [K02557]
IRT44_03805: methyl-accepting chemotaxis protein [K03406]
IRT44_14015: methyl-accepting chemotaxis protein [K03406]
IRT44_15545: MCP four helix bundle domain-containing protein [K03406]
IRT44_16365: chemotaxis protein CheA [K03407; EC 2.7.13.3]
IRT44_16350: chemotaxis protein CheD [K03411; EC 3.5.1.44]
IRT44_16370: chemotaxis response regulator protein-glutamate methylesterase [K03412; EC 3.1.1.61, 3.5.1.44]
rbsB (IRT44_01525): ribose ABC transporter substrate-binding protein RbsB [K10439]
IRT44_06865: substrate-binding domain-containing protein [K10439]
mglB (IRT44_06890): galactose/glucose ABC transporter substrate-binding protein MglB [K10540]
